Organism: Schrenkiella parvula
Source: MapMan bin assignment (PLAZA 5.0)

Genes assigned to this bin (1):
- Sp4g13950

MapMan bin: Cellular respiration > oxidative phosphorylation > NADH dehydrogenase complex > non-core modules > beta subcomplex > component NDUFB4
Identifier: 2.4.1.4.2.4
Parent bin: Cellular respiration > oxidative phosphorylation > NADH dehydrogenase complex > non-core modules > beta subcomplex
